Cysteine Metabolism in Fictibacillus enclensis NIO 1003
Subsystem of EMBL GEMs Fictibacillus enclensis NIO 1003, a genome-scale metabolic model of Fictibacillus enclensis NIO 1003. It holds 11 reactions and 15 genes.
The model file names no subsystems; reactions are grouped by the subsystem or pathway that their identifiers have in BiGG, VMH, KEGG or MetaCyc, so a group may be only a fragment of its pathway.

reaction | equation | compartment | EC | gene rule | PMID
AMPTASECG: Alanyl aminopeptidase (cys-gly) | Cys-Gly + H2O -> L-Cysteine + Glycine | cytosol | 3.4.13.18 | WP_061967540.1 or WP_061972276.1 or WP_061972667.1 | -
AHSERL4: Cysteine synthase  Thiosulfate | O-Acetyl-L-serine + Reduced thioredoxin + Thiosulfate <-> Acetate + L-Cysteine + H+ + Sulfite + Oxidized thioredoxin | cytosol | 2.5.1.47, 2.5.1.49, 4.2.99.8 | WP_061975918.1 | -
CYSDSF: Cysteine desulfurase | L-Cysteine -> L-Alanine + Sulfur | cytosol | - | WP_061972667.1 | -
SADT2: Sulfate adenyltransferase | ATP + GTP + H2O + Sulfate -> Adenosine 5'-phosphosulfate + GDP + Phosphate + Diphosphate | cytosol | 2.7.7.4 | WP_061975668.1 | -
ADSK: Adenylyl-sulfate kinase | Adenosine 5'-phosphosulfate + ATP -> ADP + H+ + 3'-Phosphoadenylyl sulfate | cytosol | 2.7.1.25 | WP_061972097.1 or WP_061974208.1 | -
PAPSR: Phosphoadenylyl-sulfate reductase (thioredoxin) | 3'-Phosphoadenylyl sulfate + Reduced thioredoxin -> 2 H+ + Adenosine 3',5'-bisphosphate + Sulfite + Oxidized thioredoxin | cytosol | 1.8.4.8 | WP_061972095.1 or WP_082635924.1 | -
BPNT: 3',5'-bisphosphate nucleotidase | H2O + Adenosine 3',5'-bisphosphate -> AMP + Phosphate | cytosol | 3.1.3.7 | - | -
SERAT: Serine O-acetyltransferase | Acetyl-CoA + L-Serine <-> O-Acetyl-L-serine + Coenzyme A | cytosol | 2.3.1.30 | WP_061975634.1 or WP_082635885.1 | -
CYSS: Cysteine synthase | O-Acetyl-L-serine + Hydrogen sulfide -> Acetate + L-Cysteine + H+ | cytosol | 2.5.1.65 | WP_061972231.1 or WP_061972438.1 | -
CYSS_2: Cysteine synthase | O-Acetyl-L-serine + Hydrogen sulfide -> Acetate + L-Cysteine | cytosol | 2.5.1.47, 2.5.1.65 | WP_061975918.1 | -
SLCYSS: O-acetyl-L-serine sulfhydrylase | O-Acetyl-L-serine + Thiosulfate -> Acetate + S-Sulfo-L-cysteine | cytosol | 2.5.1.47 | WP_061971578.1 or WP_061972759.1 or WP_061975918.1 | -